# RNA processing > messenger ribonucleoparticle (mRNP) export > TREX/THO mRNP trafficking complex > UAP56-associated mRNA export factor (MOS11)

Organism: Capsicum annuum
Source: MapMan bin assignment (PLAZA 5.0)

Genes assigned to this bin (1):
- CAN.G687.21

Identifier: 16.10.1.4
Parent bin: RNA processing > messenger ribonucleoparticle (mRNP) export > TREX/THO mRNP trafficking complex
